One subsystem of 1217696.3 (emmamglass/ProbioticsAndWomensHealth), a genome-scale metabolic model of Acinetobacter colistiniresistens: 4 reactions and 7 genes.
The model file names no subsystems; reactions are grouped by the subsystem or pathway that their identifiers have in BiGG, VMH, KEGG or MetaCyc, so a group may be only a fragment of its pathway.
Gene identifiers with a prefix, such as deo:CAY53_10930, appear to be sequence matches in KEGG and can belong to other species.

1. UDP glucuronic epimerase, EC 5.1.3.6
   UDPglucuronate <=> UDPgalacturonate  (cytosol)
   Genes: deo:CAY53_10930 or bvo:Pan97_42480 or ads:FPL17_17600

2. Sucrose-Phosphatase, EC 3.1.3.24
   6-Phosphosucrose + H2O => Sucrose + Phosphate  (cytosol)
   Genes: nhl:Nhal_2558

3. Hexokinase, EC 2.7.1.1, 2.7.1.4
   FRUCTOSE + ATP <=> ADP + H+ + 6-O-phosphonato-beta-D-fructofuranose  (cytosol)
   Genes: micg:GJV80_01630 or bme:BMEI1779

4. beta-D-Glucose 1-phosphate 1,6-phosphomutase, EC 5.4.2.6
   beta-D-Glucose 1-phosphate <=> beta-D-Glucose 6-phosphate  (cytosol)
   Genes: cbut:ATN24_19360

Subsystem: Starch and sucrose metabolism